RNA biosynthesis > transcriptional regulation > NF-Y transcription factor complex > component NF-YA
Spirodela polyrhiza, MapMan bin assignment (MapMan store resource 545)

Identifier: 15.5.49.1
Parent bin: RNA biosynthesis > transcriptional regulation > NF-Y transcription factor complex

Genes assigned to this bin (5):
spipo4g0002100, spipo15g0044400, spipo8g0026100, spipo9g0013200, spipo24g0032100
